IMP biosynthesis via salvage pathway in Trypanosoma cruzi strain CL Brener

Class: Purine metabolism. Proteins placed by automatic annotation (unreviewed entries).

Sub-pathway: IMP from hypoxanthine
Step 1 of 1: hypoxanthine phosphoribosyltransferase (EC 2.4.2.8). Genes: Tc00.1047053506457.30 (Q4DGA3)
  IMP + diphosphate = hypoxanthine + 5-phospho-alpha-D-ribose 1-diphosphate [RHEA:17973]

Not placed at a step:
Other members. Genes: Tc00.1047053510729.10 (Q4DWY4), Tc00.1047053506885.390 (Q4E4G2)
